FMN biosynthesis in Nitrobacter vulgaris

Class: Cofactor biosynthesis. Proteins placed by automatic annotation (unreviewed entries).

Sub-pathway: FMN from riboflavin (ATP route)
Step 1 of 1: riboflavin kinase (EC 2.7.1.26); FAD synthase (EC 2.7.7.2). Genes: B2M20_13625 (A0A1V4HWH9)
  riboflavin + ATP = FMN + ADP + H(+) [RHEA:14357]
  FMN + ATP + H(+) = FAD + diphosphate [RHEA:17237]
